Pentose phosphate pathway in Paraglaciecola arctica BSs20135

Class: Carbohydrate degradation. Proteins placed by automatic annotation (unreviewed entries).

Sub-pathway: D-ribose 5-phosphate from D-ribulose 5-phosphate (non-oxidative stage)
Step 1 of 1: ribose-5-phosphate isomerase (EC 5.3.1.6). Genes: rpiA (GARC_4513, K6ZDG0)
  aldehydo-D-ribose 5-phosphate = D-ribulose 5-phosphate [RHEA:14657]

Sub-pathway: D-glyceraldehyde 3-phosphate and beta-D-fructose 6-phosphate from D-ribose 5-phosphate and D-xylulose 5-phosphate (non-oxidative stage)
Step 2 of 3: transaldolase (EC 2.2.1.2). Genes: tal (GARC_2711, K6Y6T2)
  D-sedoheptulose 7-phosphate + D-glyceraldehyde 3-phosphate = D-erythrose 4-phosphate + beta-D-fructose 6-phosphate [RHEA:17053]

Sub-pathway: D-ribulose 5-phosphate from D-glucose 6-phosphate (oxidative stage)
Step 1 of 3: glucose-6-phosphate dehydrogenase (NADP(+)) (EC 1.1.1.49); glucose-6-phosphate dehydrogenase [NAD(P)(+)] (EC 1.1.1.363). Genes: zwf (GARC_5190, K6ZFD7)
  D-glucose 6-phosphate + NADP(+) = 6-phospho-D-glucono-1,5-lactone + NADPH + H(+) [RHEA:15841]
Step 2 of 3: 6-phosphogluconolactonase (EC 3.1.1.31). Genes: pgl (GARC_5189, K6XN82)
  6-phospho-D-glucono-1,5-lactone + H2O = 6-phospho-D-gluconate + H(+) [RHEA:12556]
Step 3 of 3: phosphogluconate dehydrogenase (NADP(+)-dependent, decarboxylating) (EC 1.1.1.44). Genes: gnd (GARC_4321, K6YX01)
  6-phospho-D-gluconate + NADP(+) = D-ribulose 5-phosphate + CO2 + NADPH [RHEA:10116]
